Predicted complex ARHGAP10-ARHGAP26-ARHGAP42-ENPP7 and others
Organism: Homo sapiens
Complex Portal accession: CPX-15043

Components:
- ARHGAP10 (Rho GTPase-activating protein 10, UniProt A1A4S6)
- ARHGAP42 (Rho GTPase-activating protein 42, UniProt A6NI28)
- OPHN1 (Oligophrenin-1, UniProt O60890)
- ENPP7 (Ectonucleotide pyrophosphatase/phosphodiesterase family member 7, UniProt Q6UWV6)
- ARHGAP26 (Rho GTPase-activating protein 26, UniProt Q9UNA1)

hu.MAP: huMAP3_13324.1
Evidence: machine learning method evidence used in automatic assertion (ECO:0008004)